# Cytoskeleton organisation > microtubular network > microtubule dynamics > cortical microtubule organisation > regulatory protein (CORD)

Organism: Digitaria exilis
Source: MapMan bin assignment (PLAZA 5.0)

Genes assigned to this bin (12):
Dexi1A01G0010820, Dexi1B01G0010170, Dexi2A01G0023210, Dexi2A01G0031810, Dexi2B01G0021870, Dexi2B01G0030660, Dexi5A01G0009840, Dexi5A01G0027490, Dexi5B01G0010140, Dexi5B01G0027700, Dexi6A01G0020100, Dexi6B01G0019140

Identifier: 20.1.5.4.2
Parent bin: Cytoskeleton organisation > microtubular network > microtubule dynamics > cortical microtubule organisation
